# Protein homeostasis > proteolysis > cysteine-type peptidase activities > C15-class pyrrolidone-carboxylate peptidase

Organism: Schrenkiella parvula
Source: MapMan bin assignment (PLAZA 5.0)

Genes assigned to this bin (2):
- Sp1g20870
- Sp2g06010

Identifier: 19.4.1.4
Parent bin: Protein homeostasis > proteolysis > cysteine-type peptidase activities
